Lipoprotein biosynthesis (diacylglyceryl transfer) in Sphingomonas crocodyli

Class: Protein modification. Proteins placed by automatic annotation (unreviewed entries).

Member: phosphatidylglycerol--prolipoprotein diacylglyceryl transferase (EC 2.5.1.145). Genes: lgt (EOD43_17530, A0A437M151)
  L-cysteinyl-[prolipoprotein] + a 1,2-diacyl-sn-glycero-3-phospho-(1'-sn-glycerol) = an S-1,2-diacyl-sn-glyceryl-L-cysteinyl-[prolipoprotein] + sn-glycerol 1-phosphate + H(+) [RHEA:56712]
